Butanoate metabolism - Oceaniferula spumae
KEGG pathway osu00650
Organism: Oceaniferula spumae (Prokaryotes > Bacteria > Verrucomicrobiota > Oceaniferula)
Derived from the reference map by orthology, which does not show that the pathway is active here.
Class: Metabolism > Carbohydrate metabolism

## GABA (gamma-Aminobutyrate) shunt (module M00027, partly present)
(1) L-Glutamate => 4-Aminobutanoate. Reaction R00261. No gene is listed for this step.
(2) 4-Aminobutanoate <=> Succinate semialdehyde. 4-Aminobutanoate + 2-Oxoglutarate <=> Succinate semialdehyde + L-Glutamate (R01648, EC 2.6.1.19). Catalysed by 4-aminobutyrate aminotransferase / (S)-3-amino-2-methylpropionate transaminase / 5-aminovalerate transaminase: NT6N_10110.
(3) Succinate semialdehyde => Succinate. Succinate semialdehyde + NAD+ + H2O <=> Succinate + NADH + H+ (R00713, EC 1.2.1.16). Catalysed by succinate-semialdehyde dehydrogenase / glutarate-semialdehyde dehydrogenase: gabD (NT6N_26200). Alternatively: Succinate semialdehyde + NADP+ + H2O <=> Succinate + NADPH + H+ (R00714, EC 1.2.1.16, 1.2.1.79). Catalysed by succinate-semialdehyde dehydrogenase / glutarate-semialdehyde dehydrogenase: gabD.

## Further reactions
* Acetyl-CoA <=> Acetoacetyl-CoA. 2 Acetyl-CoA <=> CoA + Acetoacetyl-CoA (R00238, EC 2.3.1.9). Catalysed by acetyl-CoA C-acetyltransferase: NT6N_06820.
* Succinate <=> Fumarate. Quinone + Succinate <=> Hydroquinone + Fumarate (R02164, EC 1.3.5.1). Catalysed by succinate dehydrogenase flavoprotein subunit: sdhA (NT6N_01310); succinate dehydrogenase iron-sulfur subunit: NT6N_01300; succinate dehydrogenase cytochrome b subunit: NT6N_01320.
* Pyruvate => (S)-2-Acetolactate. (S)-2-Acetolactate + CO2 <=> 2 Pyruvate (R00226, EC 2.2.1.6). Catalysed by acetolactate synthase I/II/III large subunit: ilvB (NT6N_04650), NT6N_22730; acetolactate synthase I/III small subunit: NT6N_04660.
* Crotonoyl-CoA => Butanoyl-CoA. Butanoyl-CoA + NAD+ <=> Crotonoyl-CoA + NADH + H+ (R01171, EC 1.3.1.44). Catalysed by enoyl-[acyl-carrier protein] reductase / trans-2-enoyl-CoA reductase (NAD+): fabV (NT6N_11950).
* Crotonoyl-CoA <=> (S)-3-Hydroxybutanoyl-CoA. (S)-3-Hydroxybutanoyl-CoA <=> Crotonoyl-CoA + H2O (R03026, EC 4.2.1.17). Catalysed by 3-hydroxyacyl-CoA dehydrogenase / enoyl-CoA hydratase / 3-hydroxybutyryl-CoA epimerase: fadJ (NT6N_06810).
* (S)-3-Hydroxybutanoyl-CoA <=> Acetoacetyl-CoA. (S)-3-Hydroxybutanoyl-CoA + NAD+ <=> Acetoacetyl-CoA + NADH + H+ (R01975, EC 1.1.1.35). Catalysed by 3-hydroxyacyl-CoA dehydrogenase / enoyl-CoA hydratase / 3-hydroxybutyryl-CoA epimerase: fadJ.
* (S)-3-Hydroxybutanoyl-CoA <=> (R)-3-Hydroxybutanoyl-CoA (R03276, EC 5.1.2.3). Catalysed by 3-hydroxyacyl-CoA dehydrogenase / enoyl-CoA hydratase / 3-hydroxybutyryl-CoA epimerase: fadJ.
